L-arginine biosynthesis in Corynebacterium stationis

Class: Amino-acid biosynthesis. Proteins placed by automatic annotation (unreviewed entries).

Sub-pathway: N(2)-acetyl-L-ornithine from L-glutamate
Step 1 of 4: amino-acid N-acetyltransferase (EC 2.3.1.1); glutamate N-acetyltransferase (EC 2.3.1.35). Genes: argJ (AYJ05_10450, A0A177IAH1)
  L-glutamate + acetyl-CoA = N-acetyl-L-glutamate + CoA + H(+) [RHEA:24292]
  N(2)-acetyl-L-ornithine + L-glutamate = N-acetyl-L-glutamate + L-ornithine [RHEA:15349]
Step 2 of 4: acetylglutamate kinase (EC 2.7.2.8). Genes: argB (AYJ05_10455, A0A177IAF2)
  N-acetyl-L-glutamate + ATP = N-acetyl-L-glutamyl 5-phosphate + ADP [RHEA:14629]
Step 3 of 4: N-acetyl-gamma-glutamyl-phosphate reductase (EC 1.2.1.38). Genes: argC (AYJ05_10445, A0A177IB07)
  N-acetyl-L-glutamate 5-semialdehyde + phosphate + NADP(+) = N-acetyl-L-glutamyl 5-phosphate + NADPH + H(+) [RHEA:21588]
Step 4 of 4: acetylornithine transaminase (EC 2.6.1.11). Genes: argD (AYJ05_10460, A0A177IAI2)
  N(2)-acetyl-L-ornithine + 2-oxoglutarate = N-acetyl-L-glutamate 5-semialdehyde + L-glutamate [RHEA:18049]

Sub-pathway: carbamoyl phosphate from bicarbonate
Step 1 of 1: carbamoyl-phosphate synthase (glutamine-hydrolyzing) (EC 6.3.5.5). Genes: carA (AYJ05_04845, A0A177IG18)
  hydrogencarbonate + L-glutamine + 2 ATP + H2O = carbamoyl phosphate + L-glutamate + 2 ADP + phosphate + 2 H(+) [RHEA:18633]
  L-glutamine + H2O = L-glutamate + NH4(+) [RHEA:15889]
Step 1 of 1: carbamoyl-phosphate synthase (glutamine-hydrolyzing) (EC 6.3.5.5); carbamoyl-phosphate synthase (ammonia) (EC 6.3.4.16). Genes: carB (AYJ05_04850, A0A177IEG5)
  hydrogencarbonate + L-glutamine + 2 ATP + H2O = carbamoyl phosphate + L-glutamate + 2 ADP + phosphate + 2 H(+) [RHEA:18633]
  hydrogencarbonate + NH4(+) + 2 ATP = carbamoyl phosphate + 2 ADP + phosphate + 2 H(+) [RHEA:18029]

Sub-pathway: L-arginine from L-ornithine and carbamoyl phosphate
Step 2 of 3: argininosuccinate synthase (EC 6.3.4.5). Genes: argG (AYJ05_10475, A0A0X8VE25)
  L-citrulline + L-aspartate + ATP = 2-(N(omega)-L-arginino)succinate + AMP + diphosphate + H(+) [RHEA:10932]
Step 3 of 3: argininosuccinate lyase (EC 4.3.2.1). Genes: argH (AYJ05_10480, A0A177IAH6)
  2-(N(omega)-L-arginino)succinate = fumarate + L-arginine [RHEA:24020]

Not placed at a step:
Other members. Genes: argR (AYJ05_10470, A0A177IAG0)
